Urea cycle in Stegodyphus mimosarum

Class: Nitrogen metabolism. Proteins placed by automatic annotation (unreviewed entries).

Sub-pathway: L-ornithine and urea from L-arginine
Step 1 of 1: arginase (EC 3.5.3.1). Genes: X975_04213 (A0A087TFD2)
  L-arginine + H2O = urea + L-ornithine [RHEA:20569]
